Organism: Vagococcus carniphilus. Proteins placed by automatic annotation (unreviewed entries).

Sub-pathway: L-homoserine from L-aspartate
Step 1 of 3: aspartate kinase (EC 2.7.2.4). Genes: CBF28_01040 (A0A430B948)
  L-aspartate + ATP = 4-phospho-L-aspartate + ADP [RHEA:23776]
Step 2 of 3: aspartate-semialdehyde dehydrogenase (EC 1.2.1.11). Genes: asd (CBF28_08055, A0A430B3W8)
  L-aspartate 4-semialdehyde + phosphate + NADP(+) = 4-phospho-L-aspartate + NADPH + H(+) [RHEA:24284]
Step 3 of 3: homoserine dehydrogenase (EC 1.1.1.3). Genes: CBF28_10055 (A0A430AYQ0)
  L-homoserine + NADP(+) = L-aspartate 4-semialdehyde + NADPH + H(+) [RHEA:15761]

Sub-pathway: L-methionine from L-homocysteine (MetH route)
Step 1 of 1: methionine synthase (EC 2.1.1.13). Genes: CBF28_09770 (A0A430AYN4)
  (6S)-5-methyl-5,6,7,8-tetrahydrofolate + L-homocysteine = (6S)-5,6,7,8-tetrahydrofolate + L-methionine [RHEA:11172]

Pathway: L-methionine biosynthesis via de novo pathway (amino-acid biosynthesis) in Vagococcus carniphilus.
